Organism: Anaerovibrio lipolyticus. Proteins placed by automatic annotation (unreviewed entries).

Sub-pathway: ADP-L-glycero-beta-D-manno-heptose from D-glycero-beta-D-manno-heptose 7-phosphate
Step 4 of 4: ADP-glyceromanno-heptose 6-epimerase (EC 5.1.3.20). Genes: hldD (NZ47_11585, A0A0B2JZ89)
  ADP-D-glycero-beta-D-manno-heptose = ADP-L-glycero-beta-D-manno-heptose [RHEA:17577]

Pathway: ADP-L-glycero-beta-D-manno-heptose biosynthesis (nucleotide-sugar biosynthesis) in Anaerovibrio lipolyticus.
